Organism: Halocalculus aciditolerans. Proteins placed by automatic annotation (unreviewed entries).

Member: 7,8-didemethyl-8-hydroxy-5-deazariboflavin synthase (EC 4.3.1.32). Genes: cofG (GCM10009039_05040, A0A830F867)
  5-amino-5-(4-hydroxybenzyl)-6-(D-ribitylimino)-5,6-dihydrouracil + S-adenosyl-L-methionine = 7,8-didemethyl-8-hydroxy-5-deazariboflavin + 5'-deoxyadenosine + L-methionine + NH4(+) + H(+) [RHEA:55204]

Pathway: coenzyme F0 biosynthesis (cofactor biosynthesis) in Halocalculus aciditolerans.
